Ubiquinone biosynthesis in Paenirhodobacter hankyongi

Class: Cofactor biosynthesis. Proteins placed by automatic annotation (unreviewed entries).

Member: 4-hydroxybenzoate polyprenyltransferase (EC 2.5.1.39). Genes: ubiA (DYS74_10245, A0A421BNP9)
  all-trans-octaprenyl diphosphate + 4-hydroxybenzoate = 4-hydroxy-3-(all-trans-octaprenyl)benzoate + diphosphate [RHEA:27782]
Member: 2-methoxy-6-polyprenyl-1,4-benzoquinol methylase (EC 2.1.1.201); demethylmenaquinone methyltransferase (EC 2.1.1.163). Genes: ubiE (DYS74_12640, A0A421BMJ4)
  a 2-methoxy-6-(all-trans-polyprenyl)benzene-1,4-diol + S-adenosyl-L-methionine = a 5-methoxy-2-methyl-3-(all-trans-polyprenyl)benzene-1,4-diol + S-adenosyl-L-homocysteine + H(+) [RHEA:28286]
  a 2-demethylmenaquinol + S-adenosyl-L-methionine = a menaquinol + S-adenosyl-L-homocysteine + H(+) [RHEA:42640]
Member: 3-demethylubiquinol 3-O-methyltransferase (EC 2.1.1.64); 2-polyprenyl-6-hydroxyphenol methylase (EC 2.1.1.222). Genes: ubiG (DYS74_02670, A0A421BVI8)
  a 3-demethylubiquinol + S-adenosyl-L-methionine = a ubiquinol + S-adenosyl-L-homocysteine + H(+) [RHEA:44380]
  a 3-(all-trans-polyprenyl)benzene-1,2-diol + S-adenosyl-L-methionine = a 2-methoxy-6-(all-trans-polyprenyl)phenol + S-adenosyl-L-homocysteine + H(+) [RHEA:31411]
Other members. Genes: ubiU (DYS74_17455, A0A421BJA9), ubiV (DYS74_17460, A0A421BJN2), ubiV (DYS74_15745, A0A421BK56), ubiU (DYS74_15740, A0A421BK93), ubiB (DYS74_12645, A0A421BM00), DYS74_02235 (A0A421BW22), DYS74_01455 (A0A421BXI9)
